# Secondary metabolism > betaines > glycinebetaine biosynthesis

Organism: Acer truncatum
Source: MapMan bin assignment (PLAZA 5.0)

Secondary metabolism > betaines > glycinebetaine biosynthesis > choline monooxygenase (1):
- Atru.BG.24.p

Secondary metabolism > betaines > glycinebetaine biosynthesis > betaine-aldehyde dehydrogenase (1):
Atru.chr9.2399

Identifier: 9.3.1
Parent bin: Secondary metabolism > betaines
Child terms with annotated genes: Secondary metabolism > betaines > glycinebetaine biosynthesis > choline monooxygenase (1); Secondary metabolism > betaines > glycinebetaine biosynthesis > betaine-aldehyde dehydrogenase (1)
